Metabolism of xenobiotics by cytochrome P450 - Zonotrichia leucophrys gambelii (white-crowned sparrow)
KEGG pathway zle00980
Organism: Zonotrichia leucophrys gambelii (white-crowned sparrow) (Eukaryotes > Animals > Birds > Passeriformes)
Genes are placed on KEGG's reference pathway by orthology. The organism may not use every step.
Only part of this genome's gene assignments is listed here.
Class: Metabolism > Xenobiotics biodegradation and metabolism

## Reactions
  (1R,2S)-Naphthalene 1,2-oxide => (1R)-Hydroxy-(2R)-glutathionyl-1,2-dihydronaphthalene. (1R,2S)-Naphthalene 1,2-oxide + Glutathione <=> (1R)-Hydroxy-(2R)-glutathionyl-1,2-dihydronaphthalene (R07002, EC 2.5.1.18). Catalysed by prostaglandin-H2 D-isomerase / glutathione transferase: HPGDS (135446784); glutathione S-transferase kappa 1: GSTK1 (135453321).
  (1R,2S)-Naphthalene 1,2-oxide => 1,2-Dihydronaphthalene-1,2-diol. (1R,2S)-Naphthalene 1,2-oxide + H2O <=> 1,2-Dihydronaphthalene-1,2-diol (R07013, EC 3.3.2.9). Catalysed by microsomal epoxide hydrolase: 135445732, EPHX1 (135446061).
  1,2-Dihydronaphthalene-1,2-diol => Naphthalene-1,2-diol. 1,2-Dihydronaphthalene-1,2-diol + NADP+ <=> Naphthalene-1,2-diol + NADPH + H+ (R07015, EC 1.3.1.20). Catalysed by dihydrodiol dehydrogenase / D-xylose 1-dehydrogenase (NADP): DHDH (135460836).
  (1S,2R)-Naphthalene 1,2-oxide => (1R)-Glutathionyl-(2R)-hydroxy-1,2-dihydronaphthalene. (1S,2R)-Naphthalene 1,2-oxide + Glutathione <=> (1R)-Glutathionyl-(2R)-hydroxy-1,2-dihydronaphthalene (R07003, EC 2.5.1.18). Catalysed by prostaglandin-H2 D-isomerase / glutathione transferase: HPGDS; glutathione S-transferase kappa 1: GSTK1.
  (1S,2R)-Naphthalene 1,2-oxide => (1S)-Hydroxy-(2S)-glutathionyl-1,2-dihydronaphthalene. (1S,2R)-Naphthalene 1,2-oxide + Glutathione <=> (1S)-Hydroxy-(2S)-glutathionyl-1,2-dihydronaphthalene (R07004, EC 2.5.1.18). Catalysed by prostaglandin-H2 D-isomerase / glutathione transferase: HPGDS; glutathione S-transferase kappa 1: GSTK1.
  (1S,2R)-Naphthalene 1,2-oxide => 1,2-Dihydronaphthalene-1,2-diol. (1S,2R)-Naphthalene 1,2-oxide + H2O <=> 1,2-Dihydronaphthalene-1,2-diol (R07014, EC 3.3.2.9). Catalysed by microsomal epoxide hydrolase: 135445732, EPHX1.
  1-Nitronaphthalene-7,8-oxide => 1-Nitro-7-hydroxy-8-glutathionyl-7,8-dihydronaphthalene. 1-Nitronaphthalene-7,8-oxide + Glutathione <=> 1-Nitro-7-hydroxy-8-glutathionyl-7,8-dihydronaphthalene (R07023, EC 2.5.1.18). Catalysed by prostaglandin-H2 D-isomerase / glutathione transferase: HPGDS; glutathione S-transferase kappa 1: GSTK1.
  1-Nitronaphthalene-7,8-oxide => 1-Nitro-7-glutathionyl-8-hydroxy-7,8-dihydronaphthalene. 1-Nitronaphthalene-7,8-oxide + Glutathione <=> 1-Nitro-7-glutathionyl-8-hydroxy-7,8-dihydronaphthalene (R07024, EC 2.5.1.18). Catalysed by prostaglandin-H2 D-isomerase / glutathione transferase: HPGDS; glutathione S-transferase kappa 1: GSTK1.
  1-Nitronaphthalene-5,6-oxide => 1-Nitro-5-hydroxy-6-glutathionyl-5,6-dihydronaphthalene. 1-Nitronaphthalene-5,6-oxide + Glutathione <=> 1-Nitro-5-hydroxy-6-glutathionyl-5,6-dihydronaphthalene (R07025, EC 2.5.1.18). Catalysed by prostaglandin-H2 D-isomerase / glutathione transferase: HPGDS; glutathione S-transferase kappa 1: GSTK1.
  1-Nitronaphthalene-5,6-oxide => 1-Nitro-5-glutathionyl-6-hydroxy-5,6-dihydronaphthalene. 1-Nitronaphthalene-5,6-oxide + Glutathione <=> 1-Nitro-5-glutathionyl-6-hydroxy-5,6-dihydronaphthalene (R07026, EC 2.5.1.18). Catalysed by prostaglandin-H2 D-isomerase / glutathione transferase: HPGDS; glutathione S-transferase kappa 1: GSTK1.
  1-Nitronaphthalene-5,6-oxide => 1-Nitro-5,6-dihydroxy-dihydronaphthalene. 1-Nitronaphthalene-5,6-oxide + H2O <=> 1-Nitro-5,6-dihydroxy-dihydronaphthalene (R07027, EC 3.3.2.9). Catalysed by microsomal epoxide hydrolase: 135445732, EPHX1.
  Bromobenzene-3,4-oxide => 3,4-Dihydro-3-hydroxy-4-S-glutathionyl bromobenzene. Bromobenzene-3,4-oxide + Glutathione <=> 3,4-Dihydro-3-hydroxy-4-S-glutathionyl bromobenzene (R07069, EC 2.5.1.18). Catalysed by prostaglandin-H2 D-isomerase / glutathione transferase: HPGDS; glutathione S-transferase kappa 1: GSTK1.
  Bromobenzene-3,4-oxide => Bromobenzene-3,4-dihydrodiol. Bromobenzene-3,4-oxide + H2O <=> Bromobenzene-3,4-dihydrodiol (R07071, EC 3.3.2.9). Catalysed by microsomal epoxide hydrolase: 135445732, EPHX1.
  Bromobenzene-2,3-oxide => 2,3-Dihydro-2-S-glutathionyl-3-hydroxy bromobenzene. Bromobenzene-2,3-oxide + Glutathione <=> 2,3-Dihydro-2-S-glutathionyl-3-hydroxy bromobenzene (R07070, EC 2.5.1.18). Catalysed by prostaglandin-H2 D-isomerase / glutathione transferase: HPGDS; glutathione S-transferase kappa 1: GSTK1.
  Bromobenzene-2,3-oxide => Bromobenzene-2,3-dihydrodiol. Bromobenzene-2,3-oxide + H2O <=> Bromobenzene-2,3-dihydrodiol (R07072, EC 3.3.2.9). Catalysed by microsomal epoxide hydrolase: 135445732, EPHX1.
  Benzo[a]pyrene => Benzo[a]pyrene-4,5-oxide + Benzo[a]pyrene-9,10-oxide + Benzo[a]pyrene-7,8-oxide. Benzo[a]pyrene + NADPH + Oxygen + H+ <=> Benzo[a]pyrene-9,10-oxide + NADP+ + H2O (R07079, EC 1.14.14.1). Catalysed by cytochrome P450 family 1 subfamily B1: 135445756.
  Benzo[a]pyrene-7,8-oxide => Benzo[a]pyrene-7,8-dihydrodiol. Benzo[a]pyrene-7,8-oxide + H2O <=> Benzo[a]pyrene-7,8-dihydrodiol (R07082, EC 3.3.2.9). Catalysed by microsomal epoxide hydrolase: 135445732, EPHX1.
  Benzo[a]pyrene-7,8-dihydrodiol => 7,8-Dihydro-7-hydroxy-8-S-glutathionyl-benzo[a]pyrene. Benzo[a]pyrene-7,8-dihydrodiol + Glutathione <=> 7,8-Dihydro-7-hydroxy-8-S-glutathionyl-benzo[a]pyrene + H2O (R07084, EC 2.5.1.18). Catalysed by prostaglandin-H2 D-isomerase / glutathione transferase: HPGDS; glutathione S-transferase kappa 1: GSTK1.
  Benzo[a]pyrene-7,8-dihydrodiol => Benzo[a]pyrene-7,8-dihydrodiol-9,10-oxide. Benzo[a]pyrene-7,8-dihydrodiol + NADPH + Oxygen + H+ <=> Benzo[a]pyrene-7,8-dihydrodiol-9,10-oxide + NADP+ + H2O (R07085, EC 1.14.14.1). Catalysed by cytochrome P450 family 1 subfamily B1: 135445756.
  9-Hydroxybenzo[a]pyrene => 9-Hydroxybenzo[a]pyrene-4,5-oxide. 9-Hydroxybenzo[a]pyrene + NADPH + Oxygen + H+ <=> 9-Hydroxybenzo[a]pyrene-4,5-oxide + NADP+ + H2O (R07087, EC 1.14.14.1). Catalysed by cytochrome P450 family 1 subfamily B1: 135445756.
  Benzo[a]pyrene-4,5-oxide => 4,5-Dihydro-4-hydroxy-5-S-glutathionyl-benzo[a]pyrene. Benzo[a]pyrene-4,5-oxide + Glutathione <=> 4,5-Dihydro-4-hydroxy-5-S-glutathionyl-benzo[a]pyrene (R07083, EC 2.5.1.18). Catalysed by prostaglandin-H2 D-isomerase / glutathione transferase: HPGDS; glutathione S-transferase kappa 1: GSTK1.
  Benzo[a]pyrene => Benzo[a]pyrene-4,5-oxide + Benzo[a]pyrene-9,10-oxide + Benzo[a]pyrene-7,8-oxide. Benzo[a]pyrene + NADPH + Oxygen + H+ <=> Benzo[a]pyrene-7,8-oxide + NADP+ + H2O (R07080, EC 1.14.14.1). Catalysed by cytochrome P450 family 1 subfamily B1: 135445756.
  Benzo[a]pyrene => Benzo[a]pyrene-4,5-oxide + Benzo[a]pyrene-9,10-oxide + Benzo[a]pyrene-7,8-oxide. Benzo[a]pyrene + NADPH + Oxygen + H+ <=> Benzo[a]pyrene-4,5-oxide + NADP+ + H2O (R07081, EC 1.14.14.1). Catalysed by cytochrome P450 family 1 subfamily B1: 135445756.
  2,2-Dichloroacetaldehyde => S-(2,2-Dichloro-1-hydroxy)ethyl glutathione. 2,2-Dichloroacetaldehyde + Glutathione <=> S-(2,2-Dichloro-1-hydroxy)ethyl glutathione (R07091, EC 2.5.1.18). Catalysed by prostaglandin-H2 D-isomerase / glutathione transferase: HPGDS; glutathione S-transferase kappa 1: GSTK1.
  1,1-Dichloroethylene epoxide => 2-(S-Glutathionyl)acetyl chloride. 1,1-Dichloroethylene epoxide + Glutathione <=> 2-(S-Glutathionyl)acetyl chloride + Hydrochloric acid (R07092, EC 2.5.1.18). Catalysed by prostaglandin-H2 D-isomerase / glutathione transferase: HPGDS; glutathione S-transferase kappa 1: GSTK1.
  2-(S-Glutathionyl)acetyl chloride => 2-(S-Glutathionyl)acetyl glutathione. 2-(S-Glutathionyl)acetyl chloride + Glutathione <=> 2-(S-Glutathionyl)acetyl glutathione + Hydrochloric acid (R07094, EC 2.5.1.18). Catalysed by prostaglandin-H2 D-isomerase / glutathione transferase: HPGDS; glutathione S-transferase kappa 1: GSTK1.
  Chloroacetyl chloride => S-(2-Chloroacetyl)glutathione. Chloroacetyl chloride + Glutathione <=> S-(2-Chloroacetyl)glutathione + Hydrochloric acid (R07093, EC 2.5.1.18). Catalysed by prostaglandin-H2 D-isomerase / glutathione transferase: HPGDS; glutathione S-transferase kappa 1: GSTK1.
  Chloral hydrate => Trichloroethanol. Chloral hydrate + NADH + H+ <=> Trichloroethanol + NAD+ + H2O (R07105, EC 1.1.1.1). Catalysed by S-(hydroxymethyl)glutathione dehydrogenase / alcohol dehydrogenase: 135446772.
  Trichloroethanol <=> Trichloroethanol glucuronide. Trichloroethanol + UDP-glucuronate <=> Trichloroethanol glucuronide + UDP (R07106, EC 2.4.1.17). Catalysed by glucuronosyltransferase: 135450575, 135450658, 135450660, 135450661, 135450670, 135450675.
  Trichloroethene => S-(1,2-Dichlorovinyl)glutathione. Trichloroethene + Glutathione <=> S-(1,2-Dichlorovinyl)glutathione + Hydrochloric acid (R07100, EC 2.5.1.18). Catalysed by prostaglandin-H2 D-isomerase / glutathione transferase: HPGDS; glutathione S-transferase kappa 1: GSTK1.
  2-Bromoacetaldehyde => S-(Formylmethyl)glutathione. 2-Bromoacetaldehyde + Glutathione <=> S-(Formylmethyl)glutathione + Hydrobromic acid (R07116, EC 2.5.1.18). Catalysed by prostaglandin-H2 D-isomerase / glutathione transferase: HPGDS; glutathione S-transferase kappa 1: GSTK1.
  1,2-Dibromoethane => Glutathione episulfonium ion. 1,2-Dibromoethane + Glutathione + H+ <=> Glutathione episulfonium ion + 2 Hydrobromic acid (R07113, EC 2.5.1.18). Catalysed by prostaglandin-H2 D-isomerase / glutathione transferase: HPGDS; glutathione S-transferase kappa 1: GSTK1.
  Aflatoxin B1-exo-8,9-epoxide => Aflatoxin B1exo-8,9-epoxide-GSH. Aflatoxin B1-exo-8,9-epoxide + Glutathione <=> Aflatoxin B1exo-8,9-epoxide-GSH (R09409, EC 2.5.1.18). Catalysed by prostaglandin-H2 D-isomerase / glutathione transferase: HPGDS; glutathione S-transferase kappa 1: GSTK1.
  Aflatoxin B1-exo-8,9-epoxide => Aflatoxin B1 diol. Aflatoxin B1-exo-8,9-epoxide + H2O <=> Aflatoxin B1 diol (R09410, EC 3.3.2.9). Catalysed by microsomal epoxide hydrolase: 135445732, EPHX1.
  Aflatoxin B1 dialdehyde <=> 1,2,3,4-Tetrahydro-alpha,7-dihydroxy-beta-(hydroxymethyl)-9-methoxy-3,4-dioxocyclopenta[c][1]benzopyran-6-propanal (R09412). Catalysed by aflatoxin B1 aldehyde reductase: AKR7A2 (135456564).
  1,2,3,4-Tetrahydro-alpha,7-dihydroxy-beta-(hydroxymethyl)-9-methoxy-3,4-dioxocyclopenta[c][1]benzopyran-6-propanal <=> 6-[2,3-Dihydroxy-1-(hydroxymethyl)propyl]-1,2-dihydro-7-hydroxy-9-methoxy-cyclopenta[c][1]benzopyran-3,4-dione (R09414). Catalysed by aflatoxin B1 aldehyde reductase: AKR7A2.
  Aflatoxin B1 dialdehyde <=> alpha-(1,2-Dihydroxyethyl)-1,2,3,4-tetrahydro-7-hydroxy-9-methoxy-3,4-dioxocyclopenta[c][1]benzopyran-6-acetaldehyde (R09413). Catalysed by aflatoxin B1 aldehyde reductase: AKR7A2.
  alpha-(1,2-Dihydroxyethyl)-1,2,3,4-tetrahydro-7-hydroxy-9-methoxy-3,4-dioxocyclopenta[c][1]benzopyran-6-acetaldehyde <=> 6-[2,3-Dihydroxy-1-(hydroxymethyl)propyl]-1,2-dihydro-7-hydroxy-9-methoxy-cyclopenta[c][1]benzopyran-3,4-dione (R09415). Catalysed by aflatoxin B1 aldehyde reductase: AKR7A2.
  7,12-Dimethylbenz[a]anthracene => 1a,11b-Dihydro-4,9-dimethylbenz[a]anthra[3,4-b]oxirene. 7,12-Dimethylbenz[a]anthracene + Oxygen + NADPH + H+ <=> 1a,11b-Dihydro-4,9-dimethylbenz[a]anthra[3,4-b]oxirene + H2O + NADP+ (R09416, EC 1.14.14.1). Catalysed by cytochrome P450 family 1 subfamily B1: 135445756.
  1a,11b-Dihydro-4,9-dimethylbenz[a]anthra[3,4-b]oxirene => trans-3,4-Dihydro-3,4-dihydroxy-7,12-dimethylbenz[a]anthracene. 1a,11b-Dihydro-4,9-dimethylbenz[a]anthra[3,4-b]oxirene + H2O <=> trans-3,4-Dihydro-3,4-dihydroxy-7,12-dimethylbenz[a]anthracene (R09417, EC 3.3.2.9). Catalysed by microsomal epoxide hydrolase: 135445732, EPHX1.
  trans-3,4-Dihydro-3,4-dihydroxy-7,12-dimethylbenz[a]anthracene => (1aalpha,2beta,3alpha,11calpha)-1a,2,3,11c-Tetrahydro-6,11-dimethylbenzo[6,7]phenanthro[3,4-b]oxirene-2,3-diol. trans-3,4-Dihydro-3,4-dihydroxy-7,12-dimethylbenz[a]anthracene + Oxygen + NADPH + H+ <=> (1aalpha,2beta,3alpha,11calpha)-1a,2,3,11c-Tetrahydro-6,11-dimethylbenzo[6,7]phenanthro[3,4-b]oxirene-2,3-diol + H2O + NADP+ (R09418, EC 1.14.14.1). Catalysed by cytochrome P450 family 1 subfamily B1: 135445756.
  4-(N-Nitrosomethylamino)-1-(3-pyridyl)-1-butanone => 4-(Methylnitrosamino)-1-(3-pyridyl)-1-butanol. 4-(N-Nitrosomethylamino)-1-(3-pyridyl)-1-butanone + NADPH + H+ <=> 4-(Methylnitrosamino)-1-(3-pyridyl)-1-butanol + NADP+ (R09420, EC 1.1.1.146, 1.1.1.184). Catalysed by carbonyl reductase 1: CBR1 (135443657); corticosteroid 11-beta-dehydrogenase isozyme 1: 135457956, 135458079, HSD11B1L (135458953).
  Links 4-(Methylnitrosamino)-1-(3-pyridyl)-1-butanol and 4-(Methylnitrosamino)-1-(3-pyridyl)-1-butanol glucuronide. 4-(Methylnitrosamino)-1-(3-pyridyl)-1-butanol + UDP-glucuronate <=> 4-(Methylnitrosamino)-1-(3-pyridyl)-1-butanol glucuronide + UDP (R09426, EC 2.4.1.17). Catalysed by glucuronosyltransferase: 135450575, 135450658, 135450660, 135450661, 135450670, 135450675.
  Links 4-(Methylnitrosamino)-1-(3-pyridyl)-1-butanol and NNAL-N-glucuronide. 4-(Methylnitrosamino)-1-(3-pyridyl)-1-butanol + UDP-glucuronate <=> NNAL-N-glucuronide + UDP (R09427, EC 2.4.1.17). Catalysed by glucuronosyltransferase: 135450575, 135450658, 135450660, 135450661, 135450670, 135450675.
  7,12-Dimethylbenz[a]anthracene => 7,12-Dimethylbenz[a]anthracene 5,6-oxide. 7,12-Dimethylbenz[a]anthracene + Oxygen + NADPH + H+ <=> 7,12-Dimethylbenz[a]anthracene 5,6-oxide + H2O + NADP+ (R09442, EC 1.14.14.1). Catalysed by cytochrome P450 family 1 subfamily B1: 135445756.
  7,12-Dimethylbenz[a]anthracene 5,6-oxide => trans-5,6-Dihydro-5,6-dihydroxy-7,12-dimethylbenz[a]anthracene. 7,12-Dimethylbenz[a]anthracene 5,6-oxide + H2O <=> trans-5,6-Dihydro-5,6-dihydroxy-7,12-dimethylbenz[a]anthracene (R09443, EC 3.3.2.9). Catalysed by microsomal epoxide hydrolase: 135445732, EPHX1.
